Organism: Triticum aestivum
Source: MapMan bin assignment (PLAZA 5.0)

Genes assigned to this bin (2):
- ycf2
- TraesCS5D03G1009800

MapMan bin: Protein translocation > chloroplast > inner envelope TIC translocation system > AAA-ATPase motor complex > regulatory component YCF2
Identifier: 23.1.3.4.2
Parent bin: Protein translocation > chloroplast > inner envelope TIC translocation system > AAA-ATPase motor complex
